Organism: Bradyrhizobium lablabi. Proteins placed by automatic annotation (unreviewed entries).

Member: aldose 1-epimerase (EC 5.1.3.3). Genes: CQ14_19270 (A0A0R3MN60), SAMN05444159_5769 (A0A1M7A8A5)
  alpha-D-glucose = beta-D-glucose [RHEA:10264]

Pathway: hexose metabolism (carbohydrate metabolism) in Bradyrhizobium lablabi.
